Base excision repair - Alkalilimnicola ehrlichii
KEGG pathway aeh03410
Organism: Alkalilimnicola ehrlichii (Prokaryotes > Bacteria > other Gammaproteobacteria > Alkalilimnicola)
Genes are placed on KEGG's reference pathway by orthology. The organism may not use every step.
Class: Genetic Information Processing > Replication and repair

[Genes]
- Mlg_0809: DNA-(apurinic or apyrimidinic site) lyase / endonuclease III [K10773; EC 3.2.2.-, 4.2.99.18]
- Mlg_2695: A/G-specific DNA-adenine glycosylase [K03575; EC 3.2.2.31]
- Mlg_2649: Formamidopyrimidine-DNA glycosylase / DNA-(apurinic or apyrimidinic site) lyase [K10563; EC 3.2.2.23, 4.2.99.18]
- Mlg_0552: phage SPO1 DNA polymerase-related protein [K21929; EC 3.2.2.27]
- Mlg_1361: Uracil-DNA glycosylase superfamily [K21929; EC 3.2.2.27]
- Mlg_2782: Exodeoxyribonuclease III [K01142; EC 3.1.11.2]
- Mlg_1735: Endonuclease IV [K01151; EC 3.1.21.2]
- Mlg_2860: DNA polymerase I [K02335; EC 2.7.7.7]
- Mlg_1819: exonuclease RecJ [K07462; EC 3.1.-.-]
- Mlg_0681: DNA ligase, NAD-dependent [K01972; EC 6.5.1.2]
